Regulon: Carubv10013614m.g targets
Species: Capsella rubella
Database: PlantRegMap
Method: promoter scan with the factor's binding motif, no further support

Genes with the motif in their promoter (195):
Carubv10000097m.g, Carubv10000397m.g, Carubv10000488m.g, Carubv10000493m.g, Carubv10000540m.g, Carubv10000938m.g, Carubv10000942m.g, Carubv10000965m.g, Carubv10001050m.g, Carubv10001257m.g, Carubv10001421m.g, Carubv10001472m.g, Carubv10001476m.g, Carubv10001480m.g, Carubv10001510m.g, Carubv10001686m.g, Carubv10001836m.g, Carubv10001915m.g, Carubv10002112m.g, Carubv10002280m.g, Carubv10002312m.g, Carubv10002352m.g, Carubv10002521m.g, Carubv10002627m.g, Carubv10002667m.g,
Carubv10002735m.g, Carubv10002759m.g, Carubv10002796m.g, Carubv10003022m.g, Carubv10003092m.g, Carubv10003165m.g, Carubv10003176m.g, Carubv10003219m.g, Carubv10003559m.g, Carubv10003590m.g, Carubv10003626m.g, Carubv10003720m.g, Carubv10003759m.g, Carubv10003800m.g, Carubv10003939m.g, Carubv10003958m.g, Carubv10004016m.g, Carubv10004389m.g, Carubv10004552m.g, Carubv10004620m.g, Carubv10004798m.g, Carubv10004845m.g, Carubv10005124m.g, Carubv10005148m.g, Carubv10005654m.g,
Carubv10005707m.g, Carubv10005735m.g, Carubv10006093m.g, Carubv10006201m.g, Carubv10006285m.g, Carubv10006300m.g, Carubv10006355m.g, Carubv10006504m.g, Carubv10006756m.g, Carubv10006783m.g, Carubv10006871m.g, Carubv10006971m.g, Carubv10007135m.g, Carubv10007703m.g, Carubv10007711m.g, Carubv10007864m.g, Carubv10008204m.g, Carubv10008392m.g, Carubv10008697m.g, Carubv10008705m.g, Carubv10008888m.g, Carubv10008895m.g, Carubv10008908m.g, Carubv10009111m.g, Carubv10009115m.g,
Carubv10009227m.g, Carubv10009388m.g, Carubv10009423m.g, Carubv10009580m.g, Carubv10009653m.g, Carubv10010231m.g, Carubv10010817m.g, Carubv10011118m.g, Carubv10011173m.g, Carubv10011294m.g, Carubv10011301m.g, Carubv10011398m.g, Carubv10011517m.g, Carubv10011528m.g, Carubv10011531m.g, Carubv10011649m.g, Carubv10012132m.g, Carubv10012243m.g, Carubv10012404m.g, Carubv10012408m.g, Carubv10012795m.g, Carubv10013058m.g, Carubv10013384m.g, Carubv10013554m.g, Carubv10013600m.g,
Carubv10013748m.g, Carubv10014052m.g, Carubv10014256m.g, Carubv10014628m.g, Carubv10014953m.g, Carubv10015114m.g, Carubv10015205m.g, Carubv10015397m.g, Carubv10015429m.g, Carubv10015437m.g, Carubv10015453m.g, Carubv10015479m.g, Carubv10015730m.g, Carubv10015819m.g, Carubv10016322m.g, Carubv10016514m.g, Carubv10016565m.g, Carubv10016762m.g, Carubv10016868m.g, Carubv10017061m.g, Carubv10017143m.g, Carubv10017251m.g, Carubv10017320m.g, Carubv10017399m.g, Carubv10017465m.g,
Carubv10017529m.g, Carubv10018110m.g, Carubv10018343m.g, Carubv10018375m.g, Carubv10018461m.g, Carubv10018483m.g, Carubv10018671m.g, Carubv10018936m.g, Carubv10019027m.g, Carubv10019048m.g, Carubv10019282m.g, Carubv10019304m.g, Carubv10019442m.g, Carubv10019495m.g, Carubv10019631m.g, Carubv10020419m.g, Carubv10020452m.g, Carubv10020512m.g, Carubv10020789m.g, Carubv10021024m.g, Carubv10021043m.g, Carubv10021076m.g, Carubv10021388m.g, Carubv10021637m.g, Carubv10021790m.g,
Carubv10021860m.g, Carubv10022018m.g, Carubv10022265m.g, Carubv10022617m.g, Carubv10022672m.g, Carubv10023169m.g, Carubv10023349m.g, Carubv10023464m.g, Carubv10023578m.g, Carubv10023659m.g, Carubv10024097m.g, Carubv10024188m.g, Carubv10024290m.g, Carubv10024460m.g, Carubv10024617m.g, Carubv10024689m.g, Carubv10024919m.g, Carubv10025229m.g, Carubv10025326m.g, Carubv10025344m.g, Carubv10025499m.g, Carubv10025739m.g, Carubv10025762m.g, Carubv10026095m.g, Carubv10026172m.g,
Carubv10026307m.g, Carubv10026312m.g, Carubv10026499m.g, Carubv10026747m.g, Carubv10026753m.g, Carubv10026758m.g, Carubv10026788m.g, Carubv10027408m.g, Carubv10027523m.g, Carubv10027543m.g, Carubv10027694m.g, Carubv10027719m.g, Carubv10027762m.g, Carubv10027829m.g, Carubv10027879m.g, Carubv10028364m.g, Carubv10028452m.g, Carubv10028516m.g, Carubv10028532m.g, Carubv10028625m.g
